A KEGG organism pathway
Organism: Ctenocephalides felis (cat flea) (Eukaryotes > Animals > Insects > other Insecta)
Derived from the reference map by orthology, which does not show that the pathway is active here.

[Genes]
  113372306: ATP-binding cassette sub-family A member 3-like [K05643]
  113373677: ATP-binding cassette sub-family A member 3-like [K05643]
  113373678: LOW QUALITY PROTEIN: ATP-binding cassette sub-family A member 3-like [K05643]
  113363376: ATP-binding cassette sub-family B member 8, mitochondrial-like [K05655]
  113386887: ATP-binding cassette sub-family B member 8, mitochondrial-like [K05655]
  113386163: ATP-binding cassette sub-family B member 10, mitochondrial-like [K05657]
  113385126: LOW QUALITY PROTEIN: multidrug resistance protein homolog 49-like [K05658; EC 7.6.2.2]
  Hmt-1 (113373587): ATP-binding cassette sub-family B member 6, mitochondrial [K05661]
  113374083: iron-sulfur clusters transporter ATM1, mitochondrial-like isoform X1 [K05662]
  MRP (113368190): multidrug resistance-associated protein 1 isoform X1 [K05665; EC 7.6.2.3]
  113370896: probable multidrug resistance-associated protein lethal(2)03659 [K05673]
  113370898: probable multidrug resistance-associated protein lethal(2)03659 [K05673]
  113371020: LOW QUALITY PROTEIN: probable multidrug resistance-associated protein lethal(2)03659 [K05673]
  113371021: LOW QUALITY PROTEIN: probable multidrug resistance-associated protein lethal(2)03659 [K05673]
  113371513: probable multidrug resistance-associated protein lethal(2)03659 [K05673]
  113371531: LOW QUALITY PROTEIN: probable multidrug resistance-associated protein lethal(2)03659 [K05673]
  113389480: multidrug resistance-associated protein 4-like [K05673]
  113367087: multidrug resistance-associated protein 7 [K05674]
  ABCD (113378014): ATP-binding cassette sub-family D member 2 [K05676; EC 7.6.2.4]
  113376034: ATP-binding cassette sub-family D member 3-like [K05677; EC 7.6.2.4]
  113378346: ATP-binding cassette sub-family D member 3-like [K05677; EC 7.6.2.4]
  113375217: ATP-binding cassette sub-family G member 1-like [K05679]
  113381266: ATP-binding cassette sub-family G member 4-like [K05679]
  113384678: ATP-binding cassette sub-family G member 4-like [K05679]
  113385106: ATP-binding cassette sub-family G member 1 [K05679]
  113385903: ATP-binding cassette sub-family G member 4-like [K05679]
  113386552: ATP-binding cassette sub-family G member 4-like [K05679]
  113386553: ATP-binding cassette sub-family G member 4-like [K05679]
  113386554: ATP-binding cassette sub-family G member 4-like [K05679]
  113387047: ATP-binding cassette sub-family G member 4-like isoform X1 [K05679]
  113377752: ATP-binding cassette sub-family G member 1-like [K05680]
  113384445: ATP-binding cassette sub-family G member 1-like [K05680]
  113378792: ABC transporter G family member 14-like [K05681]
  113376952: ATP-binding cassette sub-family G member 5 [K05683]
  113376206: ATP-binding cassette sub-family G member 8 [K05684]
  113376207: ATP-binding cassette sub-family G member 8-like [K05684]

Name of this pathway: ABC transporters - Ctenocephalides felis (cat flea)
KEGG pathway cfel02010
Class: Environmental Information Processing > Membrane transport
